# Butanoate metabolism - Halorhodospira halophila
KEGG pathway hha00650
Organism: Halorhodospira halophila (Prokaryotes > Bacteria > other Gammaproteobacteria > Halorhodospira)
Derived from the reference map by orthology, which does not show that the pathway is active here.
Class: Metabolism > Carbohydrate metabolism

GABA (gamma-Aminobutyrate) shunt (module M00027, partly present)
1. L-Glutamate => 4-Aminobutanoate. Reaction R00261. No gene is listed for this step.
2. 4-Aminobutanoate <=> Succinate semialdehyde. 4-Aminobutanoate + 2-Oxoglutarate <=> Succinate semialdehyde + L-Glutamate (R01648, EC 2.6.1.19). Catalysed by 4-aminobutyrate aminotransferase: Hhal_0827.
3. Succinate semialdehyde => Succinate. Succinate semialdehyde + NAD+ + H2O <=> Succinate + NADH + H+ (R00713, EC 1.2.1.16). Catalysed by succinate-semialdehyde dehydrogenase / glutarate-semialdehyde dehydrogenase: Hhal_1976. Alternatively: Succinate semialdehyde + NADP+ + H2O <=> Succinate + NADPH + H+ (R00714, EC 1.2.1.16, 1.2.1.79). Catalysed by succinate-semialdehyde dehydrogenase / glutarate-semialdehyde dehydrogenase: Hhal_1976.

Further reactions
  Acetyl-CoA <=> Acetoacetyl-CoA. 2 Acetyl-CoA <=> CoA + Acetoacetyl-CoA (R00238, EC 2.3.1.9). Catalysed by acetyl-CoA C-acetyltransferase: Hhal_1685.
  Succinate <=> Fumarate. Quinone + Succinate <=> Hydroquinone + Fumarate (R02164, EC 1.3.5.1). Catalysed by succinate dehydrogenase flavoprotein subunit: Hhal_0044; succinate dehydrogenase iron-sulfur subunit: Hhal_0043; succinate dehydrogenase cytochrome b subunit: Hhal_0046; succinate dehydrogenase membrane anchor subunit: Hhal_0045; succinate dehydrogenase flavoprotein subunit: Hhal_1450; succinate dehydrogenase iron-sulfur subunit: Hhal_1449; succinate dehydrogenase subunit C: Hhal_1448; succinate dehydrogenase subunit D: Hhal_1447.
  (R)-Malate <=> Pyruvate. (R)-Malate + NAD+ <=> Pyruvate + CO2 + NADH + H+ (R00215, EC 1.1.1.83). Catalysed by tartrate dehydrogenase/decarboxylase / D-malate dehydrogenase: Hhal_0829.
  Pyruvate => (S)-2-Acetolactate. (S)-2-Acetolactate + CO2 <=> 2 Pyruvate (R00226, EC 2.2.1.6). Catalysed by acetolactate synthase I/II/III large subunit: Hhal_1594; acetolactate synthase I/III small subunit: Hhal_0694.
  Pyruvate => Acetyl-CoA. 2 Reduced ferredoxin + Acetyl-CoA + CO2 + 2 H+ <=> 2 Oxidized ferredoxin + Pyruvate + CoA (R01196, EC 1.2.7.1). Catalysed by pyruvate-ferredoxin/flavodoxin oxidoreductase: Hhal_0066.
  (R)-3-Hydroxybutanoyl-CoA <=> Acetoacetyl-CoA. (R)-3-Hydroxybutanoyl-CoA + NADP+ <=> Acetoacetyl-CoA + NADPH + H+ (R01977, EC 1.1.1.36). Catalysed by acetoacetyl-CoA reductase: Hhal_2205, Hhal_0557.
  (R)-3-Hydroxybutanoyl-CoA <=> Crotonoyl-CoA. (R)-3-Hydroxybutanoyl-CoA <=> Crotonoyl-CoA + H2O (R03027, EC 4.2.1.55). Catalysed by 3-hydroxybutyryl-CoA dehydratase: Hhal_1055.
  (R)-3-Hydroxybutanoyl-CoA <=> Poly-beta-hydroxybutyrate. n (R)-3-Hydroxybutanoyl-CoA <=> Poly-beta-hydroxybutyrate + n CoA (R04254, EC 2.3.1.304). Catalysed by poly[(R)-3-hydroxyalkanoate] polymerase subunit PhaC: Hhal_2204, Hhal_2062, Hhal_2073; poly[(R)-3-hydroxyalkanoate] polymerase subunit PhaE: Hhal_2203.

Compounds on the reference map, across all species
Pyruvate; Acetyl-CoA; L-Glutamate; 2-Oxoglutarate; Succinate; Succinyl-CoA; Fumarate; Methanol; Butanoyl-CoA; Acetoacetate; Acetone; Succinate semialdehyde; Butanoic acid; Acetoacetyl-CoA; 4-Aminobutanoate; (S)-3-Hydroxy-3-methylglutaryl-CoA; (R)-Malate; Diacetyl; (R)-Acetoin; Crotonoyl-CoA; 4-Hydroxybutanoic acid; (R)-3-Hydroxybutanoate; (S)-3-Hydroxybutanoyl-CoA; Maleic acid; Butanal; (S)-Acetoin; Propan-2-ol; Vinylacetyl-CoA; Glutaconyl-1-CoA; Butanoylphosphate; 2-Hydroxyglutarate; (R,R)-Butane-2,3-diol; (S,S)-Butane-2,3-diol; 2-Hydroxyglutaryl-CoA; (R)-3-Hydroxybutanoyl-CoA; (R)-3-((R)-3-Hydroxybutanoyloxy)butanoate; (S)-2-Acetolactate; 1-Butanol; Poly-beta-hydroxybutyrate; 3-Butynoate; 3-Butyn-1-al; 3-Butyn-1-ol; 4-Hydroxybutyryl-CoA; Methyl acetate; meso-2,3-Butanediol; Propane; Butane

Related pathways
  Glycolysis / Gluconeogenesis; Citrate cycle (TCA cycle); Alanine, aspartate and glutamate metabolism; Arginine and proline metabolism; Pyruvate metabolism; Vitamin B6 metabolism
